One subsystem of phaeogem Aureococcus anophagefferens, a genome-scale metabolic model of Aureococcus anophagefferens: 5 reactions and 31 genes.

reaction | equation | compartment | EC | gene rule | PMID
nucleoside diphosphate kinase | ATP + GDP => ADP + GTP | cytosol | - | (EGB07179) or (EGB03788 and EGB03409) or (EGB10638) or (EGB03926) or (EGB11016) or (EGB10118) or (EGB03927) or (EGB02379 and EGB06334) or (EGB08282) or (EGB04708 and EGB02672) or (EGB03927 and EGB03926) or (EGB02432 and EGB03967) or (EGB03353) or (EGB12280) or (EGB09899 and EGB08298 and EGB08282 and EGB05550) or (EGB10613) | -
GDP diphosphokinase | ATP + GDP => AMP + ppGpp + H+ | cytosol | - | (EGB10464) or (EGB06026) or (EGB06871) or (EGB08508) or (EGB01710) or (EGB10754) or (EGB02636) or (EGB11597) or (EGB11077) | -
guanosine-3',5'-bis(diphosphate) 3'-diphosphatase | ppGpp + H2O => diphosphate + GDP | cytosol | - | (EGB06026) or (EGB08508) or (EGB06871) or (EGB02636) or (EGB11077) or (EGB07383) | -
ATP:GTP 3'-pyrophosphotransferase | ATP + GTP => pppGpp + AMP + H+ | cytosol | - | (EGB06026) or (EGB10464) or (EGB08508) or (EGB06871) or (EGB01710) or (EGB10754) or (EGB02636) or (EGB11597) or (EGB11077) | -
guanosine-3',5'-bis(diphosphate) 3'-diphosphatase | pppGpp + H2O => GTP + diphosphate | cytosol | - | (EGB06026) or (EGB08508) or (EGB06871) or (EGB02636) or (EGB11077) or (EGB07383) | -

Genes: EGB07179, EGB03788, EGB03409, EGB10638, EGB03926, EGB11016, EGB10118, EGB03927, EGB02379, EGB06334, EGB08282, EGB04708, EGB02672, EGB02432, EGB03967, EGB03353, EGB12280, EGB09899, EGB08298, EGB05550, EGB10613, EGB10464, EGB06026, EGB06871, EGB08508, EGB01710, EGB10754, EGB02636, EGB11597, EGB11077, EGB07383

Subsystem: ppGpp biosynthesis